L-threonine degradation via oxydo-reductase pathway in Cupriavidus pauculus

Class: Amino-acid degradation. Proteins placed by automatic annotation (unreviewed entries).

Sub-pathway: glycine from L-threonine
Step 2 of 2: glycine C-acetyltransferase (EC 2.3.1.29). Genes: kbl (CYJ10_15095, A0A2N5CBY0), kbl (EHF44_25245, A0A3G8H7Z6), kbl (FOB72_30640, A0A5P2HFI5)
  glycine + acetyl-CoA = (2S)-2-amino-3-oxobutanoate + CoA [RHEA:20736]
